N-acetylmuramate degradation in Planobispora rosea

Class: Amino-sugar metabolism. Proteins placed by automatic annotation (unreviewed entries).

Member: N-acetylmuramic acid 6-phosphate etherase (EC 4.2.1.126). Genes: murQ (Pro02_47140, A0A8J3S0H8)
  N-acetyl-D-muramate 6-phosphate + H2O = N-acetyl-D-glucosamine 6-phosphate + (R)-lactate [RHEA:26410]
